# Protein biosynthesis > ribosome biogenesis > small ribosomal subunit (SSU) > SSU proteome > component RACK1

Organism: Spirodela polyrhiza
Source: MapMan bin assignment (MapMan store resource 545)

Genes assigned to this bin (3):
- spipo0g0168800
- spipo18g0032000
- spipo8g0060700

Identifier: 17.1.3.1.33
Parent bin: Protein biosynthesis > ribosome biogenesis > small ribosomal subunit (SSU) > SSU proteome
